A KEGG organism pathway
Organism: Streptomyces albidoflavus (Prokaryotes > Bacteria > Actinomycetota > Streptomyces)
Genes are placed on KEGG's reference pathway by orthology. The organism may not use every step.

Reaction sequence 1 (genes listed for only part of it):
(1) Geranylgeranyl diphosphate => Prephytoene diphosphate. 2 Geranylgeranyl diphosphate <=> Diphosphate + Prephytoene diphosphate (R02065, EC 2.5.1.32). Catalysed by 15-cis-phytoene synthase: XNR_0271, XNR_5685.
(2) Prephytoene diphosphate => 15-cis-Phytoene. Prephytoene diphosphate <=> Diphosphate + 15-cis-Phytoene (R04218, EC 2.5.1.32). Catalysed by 15-cis-phytoene synthase: XNR_0271, XNR_5685.
(3) 15-cis-Phytoene => 15,9'-dicis-Phytofluene. Reaction R09653. No gene is listed for this step.
(4) 15,9'-dicis-Phytofluene => 9,15,9'-tricis-zeta-Carotene. Reaction R09654. No gene is listed for this step.
(5) 9,15,9'-tricis-zeta-Carotene => 9,9'-dicis-zeta-Carotene. Reaction R09655. No gene is listed for this step.
(6) 9,9'-dicis-zeta-Carotene => 7,9,9'-tricis-Neurosporene. Reaction R09656. No gene is listed for this step.
(7) 7,9,9'-tricis-Neurosporene => 7,9,7',9'-tetracis-Lycopene. Reaction R09658. No gene is listed for this step.
(8) 7,9,7',9'-tetracis-Lycopene => Lycopene. Reaction R07512. No gene is listed for this step.
(9) From the product of step 2: 15-cis-Phytoene => all-trans-Phytofluene. 15-cis-Phytoene + Acceptor <=> all-trans-Phytofluene + Reduced acceptor (R09692, EC 1.3.99.28, 1.3.99.29, 1.3.99.31). Catalysed by phytoene desaturase: XNR_5684.
(10) all-trans-Phytofluene => all-trans-zeta-Carotene. all-trans-Phytofluene + Acceptor <=> all-trans-zeta-Carotene + Reduced acceptor (R04787, EC 1.3.99.28, 1.3.99.29, 1.3.99.31). Catalysed by phytoene desaturase: XNR_5684.
(11) all-trans-zeta-Carotene => all-trans-Neurosporene. all-trans-zeta-Carotene + Reduced acceptor + Oxygen <=> all-trans-Neurosporene + 2 H2O + Acceptor (R04798, EC 1.3.99.26, 1.3.99.28, 1.3.99.31). Catalysed by phytoene desaturase: XNR_5684.
(12) all-trans-Neurosporene => Lycopene. all-trans-Neurosporene + Reduced acceptor + Oxygen <=> Lycopene + Acceptor + 2 H2O (R04800, EC 1.3.99.26, 1.3.99.31). Catalysed by phytoene desaturase: XNR_5684.

Reaction sequence 2 (genes listed for only part of it):
(1) Lycopene <=> gamma-Carotene (R05341, EC 5.5.1.19). Catalysed by lycopene beta-cyclase: XNR_5692.
(2) gamma-Carotene <=> beta-Carotene (R03824, EC 5.5.1.19). Catalysed by lycopene beta-cyclase: XNR_5692.
(3) beta-Carotene => beta-Cryptoxanthin. Reaction R07558. No gene is listed for this step.
(4) beta-Cryptoxanthin => Zeaxanthin. Reaction R07559. No gene is listed for this step.

Further reactions:
  delta-Carotene <=> alpha-Carotene (R06962, EC 5.5.1.19). Catalysed by lycopene beta-cyclase: XNR_5692.
  Prephytoene diphosphate => 15-cis-Phytoene. Prephytoene diphosphate <=> all-trans-Phytoene + Diphosphate (R07270, EC 2.5.1.32). Catalysed by 15-cis-phytoene synthase: XNR_0271, XNR_5685.
  all-trans-Neurosporene <=> beta-Zeacarotene (R04801, EC 5.5.1.19). Catalysed by lycopene beta-cyclase: XNR_5692.
  beta-Zeacarotene <=> 7,8-Dihydro-beta-carotene (R07856, EC 5.5.1.19). Catalysed by lycopene beta-cyclase: XNR_5692.
  gamma-Carotene => Chlorobactene. gamma-Carotene + 2 Acceptor <=> Chlorobactene + 2 Reduced acceptor (R07541, EC 1.3.99.39). Catalysed by carotenoid phi-ring synthase / carotenoid chi-ring synthase: XNR_5691.
  beta-Carotene => beta-Isorenieratene. beta-Carotene + 2 Acceptor <=> beta-Isorenieratene + 2 Reduced acceptor (R07857, EC 1.3.99.39). Catalysed by carotenoid phi-ring synthase / carotenoid chi-ring synthase: XNR_5691.
  beta-Isorenieratene => Isorenieratene. beta-Isorenieratene + 2 Acceptor <=> Isorenieratene + 2 Reduced acceptor (R07858, EC 1.3.99.39). Catalysed by carotenoid phi-ring synthase / carotenoid chi-ring synthase: XNR_5691.

Compounds on the reference map, across all species:
Geranylgeranyl diphosphate; trans,trans-Farnesyl diphosphate; beta-Carotene; Prephytoene diphosphate; Presqualene diphosphate; all-trans-Phytoene; all-trans-Phytofluene; 15-cis-Phytoene; all-trans-zeta-Carotene; all-trans-Neurosporene; Lycopene; alpha-Carotene; beta-Zeacarotene; gamma-Carotene; Abscisate; Zeaxanthin; Antheraxanthin; Astaxanthin; Canthaxanthin; Capsanthin; Capsorubin; delta-Carotene; Zeinoxanthin; beta-Cryptoxanthin; Echinenone; Lutein; Neoxanthin; Neurosporaxanthin; Torulene; Violaxanthin; Strigol; Phaseic acid; 9'-cis-Neoxanthin; 9-cis-Violaxanthin; Xanthoxin; Xanthoxic acid; Abscisic aldehyde; Abscisic alcohol; 8'-Hydroxyabscisate; 9,9'-dicis-zeta-Carotene; 7,9,7',9'-tetracis-Lycopene; 1'-Hydroxy-gamma-carotene; 1'-Hydroxytorulene; 1'-Hydroxy-gamma-carotene glucoside; 1'-Hydroxy-gamma-carotene glucoside ester; 3,4-Dehydrolycopene; 3,4-Dehydrorhodopin; Anhydrorhodovibrin; Rhodovibrin; Hydroxyspirilloxanthin; Spirilloxanthin; 2-Ketospirilloxanthin; 2,2'-Diketospirilloxanthin; 3,4-Dihydroanhydrorhodovibrin; 3',4'-Dihydrorhodovibrin; 3,4,3',4'-Tetrahydrospirilloxanthin; Chloroxanthin; 3,4-Dihydrospheroidene; Demethylspheroidene; Spheroidene; Hydroxyspheroidene; Spheroidenone; Hydroxyspheroidenone; Chlorobactene; Hydroxychlorobactene; Hydroxychlorobactene glucoside; Hydroxychlorobactene glucoside ester; (2'S)-Deoxymyxol 2'-(2,4-di-O-methyl-alpha-L-fucoside); (3R,2'S)-Myxol 2'-(2,4-di-O-methyl-alpha-L-fucoside); (2'S)-Deoxymyxol 2'-alpha-L-fucoside; (3R,2'S)-Myxol 2'-alpha-L-fucoside; (3S,2'S)-4-Ketomyxol 2'-alpha-L-fucoside; Isorenieratene; 3'-Hydroxyechinenone; 3-Hydroxyechinenone; Phoenicoxanthin; Adonixanthin; Zeaxanthin diglucoside; Abscisic acid glucose ester; Dihydrophaseic acid; alpha-Cryptoxanthin; Thermocryptoxanthin; Thermozeaxanthin; Thermobiszeaxanthin; 4,4'-Diapophytoene; 4,4'-Diaponeurosporene; 4,4'-Diaponeurosporenic acid; Glucosyl-4,4'-diaponeurosporenoate; Staphyloxanthin; Rhodopinal; Rhodopinal glucoside; (2S,2'S)-Oscillol; (2S,2'S)-Oscillol 2,2'-di(alpha-L-fucoside); epsilon-Carotene; R.g.-Keto I; R.g.-Keto III; Thiothece-474; Okenone; Caloxanthin; Nostoxanthin; 7,8-Dihydro-beta-carotene; beta-Isorenieratene; Astaxanthin diester; Strigolactone ABC-rings; 5-Deoxystrigol; 7,9,9'-tricis-Neurosporene; 9,15,9'-tricis-zeta-Carotene; 15,9'-dicis-Phytofluene; 1-Hydroxy-1,2-dihydrolycopene; 4,4'-Diapolycopene; 4,4'-Diapolycopenedial; 4'-Apo-beta,psi-caroten-4'-al; 9-cis-beta-Carotene; 9-cis-10'-Apo-beta-carotenal; Carlactone; 4,4'-Diapolycopene-4,4'-dioate; Dihydroisopentenyldehydrorhodopin; Isopentenyldehydrorhodopin; Dihydrobisanhydrobacterioruberin; 1'-Hydroxy-1',2'-dihydro-beta,psi-caroten-4'-one; Bisanhydrobacterioruberin; Monoanhydrobacterioruberin; Bacterioruberin

The pathway described above: Carotenoid biosynthesis - Streptomyces albidoflavus
KEGG pathway salb00906
Class: Metabolism > Metabolism of terpenoids and polyketides

Modules complete in this genome:
  Lycopene biosynthesis, geranylgeranyl-PP => lycopene (M00097)

Related pathways:
  Terpenoid backbone biosynthesis
